L-methionine biosynthesis via salvage pathway in Prunus avium

Class: Amino-acid biosynthesis. Proteins placed by automatic annotation (unreviewed entries).

Sub-pathway: L-methionine from S-methyl-5-thio-alpha-D-ribose 1-phosphate
Step 1 of 6: S-methyl-5-thioribose-1-phosphate isomerase (EC 5.3.1.23). Genes: LOC110749197 (A0A6P5RQS1)
  5-(methylsulfanyl)-alpha-D-ribose 1-phosphate = 5-(methylsulfanyl)-D-ribulose 1-phosphate [RHEA:19989]
Step 3 of 6: acireductone synthase (EC 3.1.3.77). Genes: LOC110773320 (A0A6P5U2Z5)
  5-methylsulfanyl-2,3-dioxopentyl phosphate + H2O = 1,2-dihydroxy-5-(methylsulfanyl)pent-1-en-3-one + phosphate [RHEA:21700]
Step 3 of 6: acireductone synthase (EC 3.1.3.77); methylthioribulose 1-phosphate dehydratase (EC 4.2.1.109). Genes: LOC110773320 (A0A6P5U0G3)
  5-methylsulfanyl-2,3-dioxopentyl phosphate + H2O = 1,2-dihydroxy-5-(methylsulfanyl)pent-1-en-3-one + phosphate [RHEA:21700]
  5-(methylsulfanyl)-D-ribulose 1-phosphate = 5-methylsulfanyl-2,3-dioxopentyl phosphate + H2O [RHEA:15549]
Step 5 of 6: acireductone dioxygenase (Ni(2+)-requiring) (EC 1.13.11.53); acireductone dioxygenase (Fe(2+)-requiring) (EC 1.13.11.54). Genes: LOC110768660 (A0A6P5TKT2)
  1,2-dihydroxy-5-(methylsulfanyl)pent-1-en-3-one + O2 = 3-(methylsulfanyl)propanoate + CO + formate + 2 H(+) [RHEA:14161]
  1,2-dihydroxy-5-(methylsulfanyl)pent-1-en-3-one + O2 = 4-methylsulfanyl-2-oxobutanoate + formate + 2 H(+) [RHEA:24504]
Step 5 of 6: acireductone dioxygenase (Fe(2+)-requiring) (EC 1.13.11.54); acireductone dioxygenase (Ni(2+)-requiring) (EC 1.13.11.53). Genes: LOC110768657 (A0A6P5TM95)
  1,2-dihydroxy-5-(methylsulfanyl)pent-1-en-3-one + O2 = 4-methylsulfanyl-2-oxobutanoate + formate + 2 H(+) [RHEA:24504]
  1,2-dihydroxy-5-(methylsulfanyl)pent-1-en-3-one + O2 = 3-(methylsulfanyl)propanoate + CO + formate + 2 H(+) [RHEA:14161]
